Cell Envelope Biosynthesis in Gordonia amarae NBRC 15530
Subsystem of EMBL GEMs Gordonia amarae NBRC 15530, a genome-scale metabolic model of Gordonia amarae NBRC 15530. It holds 96 reactions and 49 genes.
The model file names no subsystems; reactions are grouped by the subsystem or pathway that their identifiers have in BiGG, VMH, KEGG or MetaCyc, so a group may be only a fragment of its pathway.

1. 3-oxoacyl-[acyl-carrier-protein] reductase (n-C4:0) (3OAR40), EC 1.1.1.100
   Acetoacetyl-ACP + H+ + NADPH <=> (3R)-3-Hydroxyacyl-[acyl-carrier protein] + NADP+  (cytosol)
   Genes: WP_005182895.1 or WP_005186253.1 or WP_005186271.1 or WP_005191066.1 or WP_005191099.1

2. 3-hydroxyacyl-[acyl-carrier-protein] dehydratase (n-C4:0) (3HAD40), EC 4.2.1.58
   (3R)-3-Hydroxyacyl-[acyl-carrier protein] => But-2-enoyl-[acyl-carrier protein] + H2O  (cytosol)
   Genes: WP_050942589.1

3. Enoyl-[acyl-carrier-protein] reductase (NADH) (n-C4:0) (EAR40x), EC 2.3.1.-
   But-2-enoyl-[acyl-carrier protein] + H+ + NADH => Butyryl-ACP (n-C4:0ACP) + NAD+  (cytosol)
   Genes: WP_005184665.1

4. 3-oxoacyl-[acyl-carrier-protein] synthase (n-C6:0) (3OAS60), EC 2.3.1.86
   Butyryl-ACP (n-C4:0ACP) + H+ + Malonyl-[acyl-carrier protein] => 3-Oxohexanoyl-[acyl-carrier protein] + Acyl carrier protein + CO2  (cytosol)

5. 3-oxoacyl-[acyl-carrier-protein] reductase (n-C6:0) (3OAR60), EC 2.3.1.86
   3-Oxohexanoyl-[acyl-carrier protein] + H+ + NADPH <=> (R)-3-Hydroxyhexanoyl-[acyl-carrier protein] + NADP+  (cytosol)
   Genes: WP_005182895.1 or WP_005186253.1 or WP_005186271.1 or WP_005191066.1 or WP_005191099.1

6. 3-hydroxyacyl-[acyl-carrier-protein] dehydratase (n-C6:0) (3HAD60), EC 4.2.1.59
   (R)-3-Hydroxyhexanoyl-[acyl-carrier protein] => H2O + Trans-Hex-2-enoyl-[acyl-carrier protein]  (cytosol)
   Genes: WP_050942589.1

7. Enoyl-[acyl-carrier-protein] reductase (NADH) (n-C6:0) (EAR60x), EC 2.3.1.-
   H+ + NADH + Trans-Hex-2-enoyl-[acyl-carrier protein] => Hexanoyl-ACP (n-C6:0ACP) + NAD+  (cytosol)
   Genes: WP_005184665.1

8. 3-oxoacyl-[acyl-carrier-protein] synthase (n-C8:0) (3OAS80), EC 2.3.1.86
   H+ + Hexanoyl-ACP (n-C6:0ACP) + Malonyl-[acyl-carrier protein] => 3-Oxooctanoyl-[acyl-carrier protein] + Acyl carrier protein + CO2  (cytosol)

9. 3-oxoacyl-[acyl-carrier-protein] reductase (n-C8:0) (3OAR80), EC 2.3.1.86
   3-Oxooctanoyl-[acyl-carrier protein] + H+ + NADPH <=> (R)-3-Hydroxyoctanoyl-[acyl-carrier protein] + NADP+  (cytosol)
   Genes: WP_005182895.1 or WP_005186253.1 or WP_005186271.1 or WP_005191066.1 or WP_005191099.1

10. 3-hydroxyacyl-[acyl-carrier-protein] dehydratase (n-C8:0) (3HAD80), EC 4.2.1.59
   (R)-3-Hydroxyoctanoyl-[acyl-carrier protein] => H2O + Trans-Oct-2-enoyl-[acyl-carrier protein]  (cytosol)
   Genes: WP_050942589.1

11. Enoyl-[acyl-carrier-protein] reductase (NADH) (n-C8:0) (EAR80x), EC 2.3.1.-
   H+ + NADH + Trans-Oct-2-enoyl-[acyl-carrier protein] => NAD+ + Octanoyl-ACP (n-C8:0ACP)  (cytosol)
   Genes: WP_005184665.1

12. 3-oxoacyl-[acyl-carrier-protein] synthase (n-C10:0) (3OAS100), EC 2.3.1.86
   H+ + Malonyl-[acyl-carrier protein] + Octanoyl-ACP (n-C8:0ACP) => 3-Oxodecanoyl-[acyl-carrier protein] + Acyl carrier protein + CO2  (cytosol)

13. 3-oxoacyl-[acyl-carrier-protein] reductase (n-C10:0) (3OAR100), EC 2.3.1.86
   3-Oxodecanoyl-[acyl-carrier protein] + H+ + NADPH <=> (R)-3-Hydroxydecanoyl-[acyl-carrier protein] + NADP+  (cytosol)
   Genes: WP_005182895.1 or WP_005186253.1 or WP_005186271.1 or WP_005191066.1 or WP_005191099.1

14. 3-hydroxyacyl-[acyl-carrier-protein] dehydratase (n-C10:0) (3HAD100), EC 4.2.1.59
   (R)-3-Hydroxydecanoyl-[acyl-carrier protein] => H2O + Trans-Dec-2-enoyl-[acyl-carrier protein]  (cytosol)
   Genes: WP_050942589.1

15. Enoyl-[acyl-carrier-protein] reductase (NADH) (n-C10:0) (EAR100x), EC 2.3.1.-
   H+ + NADH + Trans-Dec-2-enoyl-[acyl-carrier protein] => Decanoyl-ACP (n-C10:0ACP) + NAD+  (cytosol)
   Genes: WP_005184665.1

16. 3-oxoacyl-[acyl-carrier-protein] synthase (n-C12:0) (3OAS120), EC 2.3.1.86
   Decanoyl-ACP (n-C10:0ACP) + H+ + Malonyl-[acyl-carrier protein] => 3-Oxododecanoyl-[acyl-carrier protein] + Acyl carrier protein + CO2  (cytosol)

17. 3-oxoacyl-[acyl-carrier-protein] reductase (n-C12:0) (3OAR120), EC 2.3.1.86
   3-Oxododecanoyl-[acyl-carrier protein] + H+ + NADPH <=> (R)-3-Hydroxydodecanoyl-[acyl-carrier protein] + NADP+  (cytosol)
   Genes: WP_005182895.1 or WP_005186253.1 or WP_005186271.1 or WP_005191066.1 or WP_005191099.1

18. 3-hydroxyacyl-[acyl-carrier-protein] dehydratase (n-C12:0) (3HAD120), EC 4.2.1.59
   (R)-3-Hydroxydodecanoyl-[acyl-carrier protein] => H2O + Trans-Dodec-2-enoyl-[acyl-carrier protein]  (cytosol)
   Genes: WP_050942589.1

19. Enoyl-[acyl-carrier-protein] reductase (NADH) (n-C12:0) (EAR120x), EC 2.3.1.-
   H+ + NADH + Trans-Dodec-2-enoyl-[acyl-carrier protein] => Dodecanoyl-ACP (n-C12:0ACP) + NAD+  (cytosol)
   Genes: WP_005184665.1

20. 3-oxoacyl-[acyl-carrier-protein] synthase (n-C14:0) (3OAS140), EC 2.3.1.86
   Dodecanoyl-ACP (n-C12:0ACP) + H+ + Malonyl-[acyl-carrier protein] => 3-Oxotetradecanoyl-[acyl-carrier protein] + Acyl carrier protein + CO2  (cytosol)

21. 3-oxoacyl-[acyl-carrier-protein] reductase (n-C14:0) (3OAR140), EC 2.3.1.86
   3-Oxotetradecanoyl-[acyl-carrier protein] + H+ + NADPH <=> (R)-3-Hydroxytetradecanoyl-[acyl-carrier protein] + NADP+  (cytosol)
   Genes: WP_005182895.1 or WP_005186253.1 or WP_005186271.1 or WP_005191066.1 or WP_005191099.1

22. 3-hydroxyacyl-[acyl-carrier-protein] dehydratase (n-C14:0) (3HAD140), EC 4.2.1.59
   (R)-3-Hydroxytetradecanoyl-[acyl-carrier protein] => H2O + Trans-Tetradec-2-enoyl-[acyl-carrier protein]  (cytosol)
   Genes: WP_050942589.1

23. Enoyl-[acyl-carrier-protein] reductase (NADH) (n-C14:0) (EAR140x), EC 2.3.1.-
   H+ + NADH + Trans-Tetradec-2-enoyl-[acyl-carrier protein] => Myristoyl-ACP (n-C14:0ACP) + NAD+  (cytosol)
   Genes: WP_005184665.1

24. 3-oxoacyl-[acyl-carrier-protein] synthase (n-C16:0) (3OAS160), EC 2.3.1.86
   H+ + Malonyl-[acyl-carrier protein] + Myristoyl-ACP (n-C14:0ACP) => 3-Oxohexadecanoyl-[acyl-carrier protein] + Acyl carrier protein + CO2  (cytosol)

25. 3-oxoacyl-[acyl-carrier-protein] reductase (n-C16:0) (3OAR160), EC 2.3.1.86
   3-Oxohexadecanoyl-[acyl-carrier protein] + H+ + NADPH <=> R-3-hydroxypalmitoyl-[acyl-carrier protein] + NADP+  (cytosol)
   Genes: WP_005182895.1 or WP_005186253.1 or WP_005186271.1 or WP_005191066.1 or WP_005191099.1

26. 3-hydroxyacyl-[acyl-carrier-protein] dehydratase (n-C16:0) (3HAD160), EC 4.2.1.59
   R-3-hydroxypalmitoyl-[acyl-carrier protein] => H2O + Trans-Hexadec-2-enoyl-[acyl-carrier protein]  (cytosol)
   Genes: WP_050942589.1

27. Enoyl-[acyl-carrier-protein] reductase (NADH) (n-C16:0) (EAR160x), EC 1.3.1.9
   H+ + NADH + Trans-Hexadec-2-enoyl-[acyl-carrier protein] => NAD+ + Palmitoyl-ACP (n-C16:0ACP)  (cytosol)
   Genes: WP_005184665.1

28. 3-oxoacyl-[acyl-carrier-protein] synthase (n-C18:0) (3OAS180), EC 2.3.1.41
   H+ + Malonyl-[acyl-carrier protein] + Palmitoyl-ACP (n-C16:0ACP) => 3-Oxooctadecanoyl-[acyl-carrier protein] + Acyl carrier protein + CO2  (cytosol)

29. 3-oxoacyl-[acyl-carrier-protein] reductase (n-C18:0) (3OAR180), EC 1.1.1.100
   3-Oxooctadecanoyl-[acyl-carrier protein] + H+ + NADPH <=> (R)-3-Hydroxyoctadecanoyl-[acyl-carrier protein] + NADP+  (cytosol)
   Genes: WP_005182895.1 or WP_005186253.1 or WP_005186271.1 or WP_005191066.1 or WP_005191099.1

30. 3-hydroxyacyl-[acyl-carrier-protein] dehydratase (n-C18:0) (3HAD180), EC 4.2.1.61
   (R)-3-Hydroxyoctadecanoyl-[acyl-carrier protein] => H2O + Trans-octadec-2-enoyl-[acyl-carrier protein]  (cytosol)
   Genes: WP_050942589.1

31. Enoyl-[acyl-carrier-protein] reductase (NADH) (n-C18:0) (EAR180x), EC 1.3.1.9
   H+ + NADH + Trans-octadec-2-enoyl-[acyl-carrier protein] => NAD+ + Octadecanoyl-ACP (n-C18:0ACP)  (cytosol)
   Genes: WP_005184665.1

32. Trans-2-decenoyl-ACP isomerase (T2DECAI)
   Trans-Dec-2-enoyl-[acyl-carrier protein] <=> Cis-dec-3-enoyl-[acyl-carrier protein] (n-C10:1)  (cytosol)
   Genes: WP_050942589.1

33. 3-oxoacyl-[acyl-carrier-protein] synthase (n-C12:1) (3OAS121), EC 2.3.1.41
   Cis-dec-3-enoyl-[acyl-carrier protein] (n-C10:1) + H+ + Malonyl-[acyl-carrier protein] => 3-oxo-cis-dodec-5-enoyl-[acyl-carrier protein] + Acyl carrier protein + CO2  (cytosol)

34. 3-oxoacyl-[acyl-carrier-protein] reductase (n-C12:1) (3OAR121), EC 1.1.1.100
   3-oxo-cis-dodec-5-enoyl-[acyl-carrier protein] + H+ + NADPH => (R)-3-hydroxy-cis-dodec-5-enoyl-[acyl-carrier protein] + NADP+  (cytosol)
   Genes: WP_005182895.1 or WP_005186253.1 or WP_005186271.1 or WP_005191066.1 or WP_005191099.1

35. 3-hydroxyacyl-[acyl-carrier-protein] dehydratase (n-C12:1) (3HAD121), EC 4.2.1.61
   (R)-3-hydroxy-cis-dodec-5-enoyl-[acyl-carrier protein] => H2O + Trans-3-cis-5-dodecenoyl-[acyl-carrier protein]  (cytosol)
   Genes: WP_050942589.1

36. Enoyl-[acyl-carrier-protein] reductase (NADH) (n-C12:1) (EAR121x), EC 1.3.1.9
   H+ + NADH + Trans-3-cis-5-dodecenoyl-[acyl-carrier protein] => Cis-dodec-5-enoyl-[acyl-carrier protein] (n-C12:1) + NAD+  (cytosol)
   Genes: WP_005184665.1

37. 3-oxoacyl-[acyl-carrier-protein] synthase (n-C14:1) (3OAS141), EC 2.3.1.41
   Cis-dodec-5-enoyl-[acyl-carrier protein] (n-C12:1) + H+ + Malonyl-[acyl-carrier protein] => 3-oxo-cis-myristol-7-eoyl-[acyl-carrier protein] + Acyl carrier protein + CO2  (cytosol)

38. 3-oxoacyl-[acyl-carrier-protein] reductase (n-C14:1) (3OAR141), EC 1.1.1.100
   3-oxo-cis-myristol-7-eoyl-[acyl-carrier protein] + H+ + NADPH => (R)-3-hydroxy-cis-myristol-7-eoyl-[acyl-carrier protein] + NADP+  (cytosol)
   Genes: WP_005182895.1 or WP_005186253.1 or WP_005186271.1 or WP_005191066.1 or WP_005191099.1

39. 3-hydroxyacyl-[acyl-carrier-protein] dehydratase (n-C14:1) (3HAD141), EC 4.2.1.61
   (R)-3-hydroxy-cis-myristol-7-eoyl-[acyl-carrier protein] => H2O + Trans-3-cis-7-myristoleoyl-[acyl-carrier protein]  (cytosol)
   Genes: WP_050942589.1

40. Enoyl-[acyl-carrier-protein] reductase (NADH) (n-C14:1) (EAR141x), EC 1.3.1.9
   H+ + NADH + Trans-3-cis-7-myristoleoyl-[acyl-carrier protein] => NAD+ + Cis-tetradec-7-enoyl-[acyl-carrier protein] (n-C14:1)  (cytosol)
   Genes: WP_005184665.1

41. 3-oxoacyl-[acyl-carrier-protein] synthase (n-C16:1) (3OAS161), EC 2.3.1.41
   H+ + Malonyl-[acyl-carrier protein] + Cis-tetradec-7-enoyl-[acyl-carrier protein] (n-C14:1) => 3-oxo-cis-palm-9-eoyl-[acyl-carrier protein] + Acyl carrier protein + CO2  (cytosol)

42. 3-oxoacyl-[acyl-carrier-protein] reductase (n-C16:1) (3OAR161), EC 1.1.1.100
   3-oxo-cis-palm-9-eoyl-[acyl-carrier protein] + H+ + NADPH => (R)-3-hydroxy-cis-palm-9-eoyl-[acyl-carrier protein] + NADP+  (cytosol)
   Genes: WP_005182895.1 or WP_005186253.1 or WP_005186271.1 or WP_005191066.1 or WP_005191099.1

43. 3-hydroxyacyl-[acyl-carrier-protein] dehydratase (n-C16:1) (3HAD161), EC 4.2.1.61
   (R)-3-hydroxy-cis-palm-9-eoyl-[acyl-carrier protein] => H2O + Trans-3-cis-9-palmitoleoyl-[acyl-carrier protein]  (cytosol)
   Genes: WP_050942589.1

44. Enoyl-[acyl-carrier-protein] reductase (NADH) (n-C16:1) (EAR161x), EC 1.3.1.9
   H+ + NADH + Trans-3-cis-9-palmitoleoyl-[acyl-carrier protein] => Cis-hexadec-9-enoyl-[acyl-carrier protein] (n-C16:1) + NAD+  (cytosol)
   Genes: WP_005184665.1

45. 3-oxoacyl-[acyl-carrier-protein] synthase (n-C18:1) (3OAS181), EC 2.3.1.179
   H+ + Cis-hexadec-9-enoyl-[acyl-carrier protein] (n-C16:1) + Malonyl-[acyl-carrier protein] => 3-oxo-cis-vacc-11-enoyl-[acyl-carrier protein] + Acyl carrier protein + CO2  (cytosol)

46. 3-oxoacyl-[acyl-carrier-protein] reductase (n-C18:1) (3OAR181), EC 1.1.1.100
   3-oxo-cis-vacc-11-enoyl-[acyl-carrier protein] + H+ + NADPH => (R)-3-hydroxy-cis-vacc-11-enoyl-[acyl-carrier protein] + NADP+  (cytosol)
   Genes: WP_005182895.1 or WP_005186253.1 or WP_005186271.1 or WP_005191066.1 or WP_005191099.1

47. 3-hydroxyacyl-[acyl-carrier-protein] dehydratase (n-C18:1) (3HAD181), EC 4.2.1.61
   (R)-3-hydroxy-cis-vacc-11-enoyl-[acyl-carrier protein] => H2O + Trans-3-cis-11-vacceoyl-[acyl-carrier protein]  (cytosol)
   Genes: WP_050942589.1

48. Enoyl-[acyl-carrier-protein] reductase (NADH) (n-C18:1) (EAR181x), EC 1.3.1.9
   H+ + NADH + Trans-3-cis-11-vacceoyl-[acyl-carrier protein] => NAD+ + Cis-octadec-11-enoyl-[acyl-carrier protein] (n-C18:1)  (cytosol)
   Genes: WP_005184665.1

49. D-alanine-D-alanine ligase (reversible) (ALAALAr), EC 6.3.2.4
   2 D-Alanine + ATP <=> ADP + D-Alanyl-D-alanine + H+ + Phosphate  (cytosol)
   Genes: WP_005184296.1

50. UDP-N-acetylmuramoyl-L-alanyl-D-glutamyl-meso-2,6-diaminopimeloyl-D-alanyl-D-alanine synthetase (UGMDDS), EC 6.3.2.10
   D-Alanyl-D-alanine + ATP + UDP-N-acetylmuramoyl-L-alanyl-D-gamma-glutamyl-meso-2,6-diaminopimelate => ADP + H+ + Phosphate + UDP-N-acetylmuramoyl-L-alanyl-D-glutamyl-meso-2,6-diaminopimeloyl-D-alanyl-D-alanine  (cytosol)
   Genes: WP_005184289.1

51. Phospho-N-acetylmuramoyl-pentapeptide-transferase (meso-2,6-diaminopimelate) (PAPPT3), EC 2.7.8.13
   Undecaprenyl phosphate + UDP-N-acetylmuramoyl-L-alanyl-D-glutamyl-meso-2,6-diaminopimeloyl-D-alanyl-D-alanine => Undecaprenyl-diphospho-N-acetylmuramoyl-L-alanyl-D-glutamyl-meso-2,6-diaminopimeloyl-D-alanyl-D-alanine + UMP  (cytosol)
   Genes: WP_005186825.1

52. UDP-N-acetylglucosamine-N-acetylmuramyl-(pentapeptide)pyrophosphoryl-undecaprenol N-acetylglucosamine transferase (UAGPT3), EC 2.4.1.227
   UDP-N-acetyl-D-glucosamine + Undecaprenyl-diphospho-N-acetylmuramoyl-L-alanyl-D-glutamyl-meso-2,6-diaminopimeloyl-D-alanyl-D-alanine => H+ + Undecaprenyl-diphospho-N-acetylmuramoyl-(N-acetylglucosamine)-L-ala-D-glu-meso-2,6-diaminopimeloyl-D-ala-D-ala + UDP  (cytosol)
   Genes: WP_005186822.1

53. Ethanolamine ammonia-lyase (ETHAAL), EC 4.3.1.7
   Ethanolamine => Acetaldehyde + Ammonium  (cytosol)
   Genes: WP_005189334.1 and WP_005189335.1

54. Fatty-acid-CoA ligase (decanoate transport via vectoral Co-A coupling) (FACOAL100t2pp)
   ATP [cytosol] + CoA [cytosol] + Decanoate (n-C10:0) [periplasm] + H+ [periplasm] => AMP [cytosol] + Decanoyl-CoA (n-C10:0CoA) [cytosol] + H+ [cytosol] + Diphosphate [cytosol]
   Genes: WP_005184385.1 or WP_005184875.1 or WP_005184941.1 or WP_005187905.1 or WP_005190651.1 or WP_005191084.1 or WP_005193273.1 or WP_040514852.1

55. Fatty-acid-CoA thioesterase (decanoate) (FACOAE100), EC 3.1.2.2
   Decanoyl-CoA (n-C10:0CoA) + H2O => CoA + Decanoate (n-C10:0) + H+  (cytosol)
   Genes: WP_005191170.1

56. Fatty-acid-CoA ligase (dodecanoate transport via vectoral Co-A coupling) (FACOAL120t2pp)
   ATP [cytosol] + CoA [cytosol] + Dodecanoate (n-C12:0) [periplasm] + H+ [periplasm] => AMP [cytosol] + Dodecanoyl-CoA (n-C12:0CoA) [cytosol] + H+ [cytosol] + Diphosphate [cytosol]
   Genes: WP_005184385.1 or WP_005184875.1 or WP_005184941.1 or WP_005187905.1 or WP_005190651.1 or WP_005191084.1 or WP_005193273.1 or WP_040514852.1

57. Fatty-acid-CoA thioesterase (dodecanoate) (FACOAE120), EC 3.1.2.2
   Dodecanoyl-CoA (n-C12:0CoA) + H2O => CoA + Dodecanoate (n-C12:0) + H+  (cytosol)
   Genes: WP_005191170.1

58. Fatty-acid-CoA ligase (tetradecanoate transport via vectoral Co-A coupling) (FACOAL140t2pp)
   ATP [cytosol] + CoA [cytosol] + H+ [periplasm] + Tetradecanoate (n-C14:0) [periplasm] => AMP [cytosol] + H+ [cytosol] + Diphosphate [cytosol] + Tetradecanoyl-CoA (n-C14:0CoA) [cytosol]
   Genes: WP_005184385.1 or WP_005184875.1 or WP_005184941.1 or WP_005187905.1 or WP_005190651.1 or WP_005191084.1 or WP_005193273.1 or WP_040514852.1

59. Fatty-acid-CoA thioesterase (tetradecanoate) (FACOAE140), EC 3.1.2.2
   H2O + Tetradecanoyl-CoA (n-C14:0CoA) => CoA + H+ + Tetradecanoate (n-C14:0)  (cytosol)
   Genes: WP_005189288.1 or WP_005191170.1

60. Fatty-acid-CoA ligase (tetradecenoate transport via vectoral Co-A coupling) (FACOAL141t2pp)
   ATP [cytosol] + CoA [cytosol] + H+ [periplasm] + Tetradecenoate (n-C14:1) [periplasm] => AMP [cytosol] + H+ [cytosol] + Diphosphate [cytosol] + Tetradecenoyl-CoA (n-C14:1CoA) [cytosol]
   Genes: WP_005184385.1 or WP_005184941.1 or WP_005187905.1 or WP_005190651.1 or WP_005191084.1 or WP_005193273.1

61. Fatty-acid-CoA thioesterase (tetradecenoate) (FACOAE141)
   H2O + Tetradecenoyl-CoA (n-C14:1CoA) => CoA + H+ + Tetradecenoate (n-C14:1)  (cytosol)
   Genes: WP_005191170.1

62. Fatty-acid-CoA ligase (hexadecanoate transport via vectoral Co-A coupling) (FACOAL160t2pp)
   ATP [cytosol] + CoA [cytosol] + H+ [periplasm] + Hexadecanoate (n-C16:0) [periplasm] => AMP [cytosol] + H+ [cytosol] + Palmitoyl-CoA (n-C16:0CoA) [cytosol] + Diphosphate [cytosol]
   Genes: WP_005184385.1 or WP_005184875.1 or WP_005184941.1 or WP_005187905.1 or WP_005190651.1 or WP_005191084.1 or WP_005193273.1 or WP_040514852.1

63. Fatty-acid-CoA thioesterase (hexadecanoate) (FACOAE160), EC 3.1.2.22
   H2O + Palmitoyl-CoA (n-C16:0CoA) => CoA + H+ + Hexadecanoate (n-C16:0)  (cytosol)
   Genes: WP_005189288.1 or WP_005191170.1

64. Fatty-acid-CoA ligase (hexadecenoate transport via vectoral Co-A coupling) (FACOAL161t2pp)
   ATP [cytosol] + CoA [cytosol] + H+ [periplasm] + Hexadecenoate (n-C16:1) [periplasm] => AMP [cytosol] + H+ [cytosol] + Hexadecenoyl-CoA (n-C16:1CoA) [cytosol] + Diphosphate [cytosol]
   Genes: WP_005184385.1 or WP_005184941.1 or WP_005187905.1 or WP_005190651.1 or WP_005191084.1 or WP_005193273.1

65. Fatty-acid-CoA thioesterase (hexadecenoate) (FACOAE161)
   H2O + Hexadecenoyl-CoA (n-C16:1CoA) => CoA + H+ + Hexadecenoate (n-C16:1)  (cytosol)
   Genes: WP_005191170.1

66. Fatty-acid-CoA ligase (octadecanoate transport via vectoral Co-A coupling) (FACOAL180t2pp)
   ATP [cytosol] + CoA [cytosol] + H+ [periplasm] + Octadecanoate (n-C18:0) [periplasm] => AMP [cytosol] + H+ [cytosol] + Diphosphate [cytosol] + Stearoyl-CoA (n-C18:0CoA) [cytosol]
   Genes: WP_005184385.1 or WP_005184941.1 or WP_005187905.1 or WP_005190651.1 or WP_005191084.1 or WP_005193273.1

67. Fatty-acid-CoA thioesterase (octadecanoate) (FACOAE180), EC 3.1.2.2
   H2O + Stearoyl-CoA (n-C18:0CoA) => CoA + H+ + Octadecanoate (n-C18:0)  (cytosol)
   Genes: WP_005189288.1 or WP_005191170.1

68. Fatty-acid-CoA ligase (octadecenoate transport via vectoral Co-A coupling) (FACOAL181t2pp)
   ATP [cytosol] + CoA [cytosol] + H+ [periplasm] + Octadecenoate (n-C18:1) [periplasm] => AMP [cytosol] + H+ [cytosol] + Octadecenoyl-CoA (n-C18:1CoA) [cytosol] + Diphosphate [cytosol]
   Genes: WP_005184385.1 or WP_005184941.1 or WP_005187905.1 or WP_005190651.1 or WP_005191084.1 or WP_005193273.1

69. Fatty-acid-CoA thioesterase (octadecenoate) (FACOAE181)
   H2O + Octadecenoyl-CoA (n-C18:1CoA) => CoA + H+ + Octadecenoate (n-C18:1)  (cytosol)
   Genes: WP_005191170.1

70. Fatty-acid-CoA ligase (hexanoate transport via vectoral Co-A coupling) (FACOAL60t2pp)
   ATP [cytosol] + CoA [cytosol] + H+ [periplasm] + Hexanoate (n-C6:0) [periplasm] => AMP [cytosol] + H+ [cytosol] + Hexanoyl-CoA (n-C6:0CoA) [cytosol] + Diphosphate [cytosol]
   Genes: WP_005184385.1 or WP_005184875.1 or WP_005184941.1 or WP_005187905.1 or WP_005190651.1 or WP_005191084.1 or WP_005193273.1 or WP_040514852.1

71. Fatty-acid-CoA thioesterase (hexanoate) (FACOAE60)
   H2O + Hexanoyl-CoA (n-C6:0CoA) => CoA + H+ + Hexanoate (n-C6:0)  (cytosol)
   Genes: WP_005191170.1

72. Fatty-acid-CoA ligase (octanoate transport via vectoral Co-A coupling) (FACOAL80t2pp)
   ATP [cytosol] + CoA [cytosol] + H+ [periplasm] + Octanoate (n-C8:0) [periplasm] => AMP [cytosol] + H+ [cytosol] + Octanoyl-CoA (n-C8:0CoA) [cytosol] + Diphosphate [cytosol]
   Genes: WP_005184385.1 or WP_005184875.1 or WP_005184941.1 or WP_005187905.1 or WP_005190651.1 or WP_005191084.1 or WP_005193273.1 or WP_040514852.1

73. Fatty-acid-CoA thioesterase (octanoate) (FACOAE80)
   H2O + Octanoyl-CoA (n-C8:0CoA) => CoA + H+ + Octanoate (n-C8:0)  (cytosol)
   Genes: WP_005191170.1

74. Glucosamine-1-phosphate N-acetyltransferase (G1PACT), EC 2.3.1.157
   Acetyl-CoA + D-Glucosamine 1-phosphate => N-Acetyl-D-glucosamine 1-phosphate + CoA + H+  (cytosol)
   Genes: WP_005186254.1

75. UDP-N-acetylglucosamine diphosphorylase (UAGDP), EC 2.7.7.23
   N-Acetyl-D-glucosamine 1-phosphate + H+ + UTP => Diphosphate + UDP-N-acetyl-D-glucosamine  (cytosol)
   Genes: WP_005186254.1

76. UDP-N-acetylglucosamine 1-carboxyvinyltransferase (UAGCVT), EC 2.5.1.7
   Phosphoenolpyruvate + UDP-N-acetyl-D-glucosamine => Phosphate + UDP-N-acetyl-3-O-(1-carboxyvinyl)-D-glucosamine  (cytosol)
   Genes: WP_040515310.1

77. UDP-N-acetylenolpyruvoylglucosamine reductase (UAPGR), EC 1.3.1.98
   H+ + NADPH + UDP-N-acetyl-3-O-(1-carboxyvinyl)-D-glucosamine => NADP+ + UDP-N-acetylmuramate  (cytosol)
   Genes: WP_005185333.1

78. UDP-N-acetylmuramoyl-L-alanine synthetase (UAMAS), EC 6.3.2.8
   L-Alanine + ATP + UDP-N-acetylmuramate => ADP + H+ + Phosphate + UDP-N-acetylmuramoyl-L-alanine  (cytosol)
   Genes: WP_005186821.1

79. UDP-N-acetylmuramoyl-L-alanyl-D-glutamate synthetase (UAMAGS), EC 6.3.2.9
   ATP + D-Glutamate + UDP-N-acetylmuramoyl-L-alanine => ADP + H+ + Phosphate + UDP-N-acetylmuramoyl-L-alanyl-D-glutamate  (cytosol)
   Genes: WP_005186824.1

80. UDP-N-acetylmuramoyl-L-alanyl-D-glutamyl-meso-2,6-diaminopimelate synthetase (UAAGDS), EC 6.3.2.13
   Meso-2,6-Diaminoheptanedioate + ATP + UDP-N-acetylmuramoyl-L-alanyl-D-glutamate => ADP + H+ + Phosphate + UDP-N-acetylmuramoyl-L-alanyl-D-gamma-glutamyl-meso-2,6-diaminopimelate  (cytosol)
   Genes: WP_005184454.1 or WP_005186830.1

81. Alpha-D-glucose cytidylyltransferase (G1PCTYT), EC 2.7.7.33
   CTP + D-Glucose 1-phosphate + H+ <=> Diphosphate + CDP-glucose  (cytosol)
   Genes: WP_005188193.1

82. CDP glucose 4 6 dehydratase (CDPGLC46DH), EC 4.2.1.45
   CDP-glucose => H2O + CDP-4-dehydro-6-deoxy-D-glucose  (cytosol)

83. CDP 4 dehydro 6 deoxyglucose reductase (CDP4D6DGLCRx)
   H+ + NADH + CDP-4-dehydro-6-deoxy-D-glucose => H2O + NAD+ + CDP-4-dehydro-3-6-dideoxy-D-glucose  (cytosol)

84. CDP abequose synthase (CDPABEQS)
   H+ + NADH + CDP-4-dehydro-3-6-dideoxy-D-glucose => NAD+ + CDP-abequose  (cytosol)

85. Glucose-1-phosphate thymidylyltransferase (G1PTT), EC 2.7.7.24
   DTTP + D-Glucose 1-phosphate + H+ => DTDPglucose + Diphosphate  (cytosol)
   Genes: WP_005180998.1 or WP_005188193.1

86. DTDPglucose 4,6-dehydratase (TDPGDH), EC 4.2.1.46
   DTDPglucose => DTDP-4-dehydro-6-deoxy-D-glucose + H2O  (cytosol)
   Genes: WP_005183847.1 or WP_005188180.1 or WP_005188416.1 or WP_005189290.1 or WP_040513923.1

87. DTDP-4-dehydrorhamnose 3,5-epimerase (TDPDRE), EC 5.1.3.13
   DTDP-4-dehydro-6-deoxy-D-glucose => DTDP-4-dehydro-6-deoxy-L-mannose  (cytosol)
   Genes: WP_005180996.1 or WP_040515162.1

88. DTDP-4-dehydrorhamnose reductase (TDPDRR), EC 1.1.1.133
   DTDP-4-dehydro-6-deoxy-L-mannose + H+ + NADPH => DTDP-L-rhamnose + NADP+  (cytosol)
   Genes: WP_005188574.1

89. UTP-glucose-1-phosphate uridylyltransferase (irreversible) (GALUi), EC 2.7.7.9
   D-Glucose 1-phosphate + H+ + UTP => Diphosphate + UDPglucose  (cytosol)
   Genes: WP_005186505.1

90. Glutamine-fructose-6-phosphate transaminase (GF6PTA), EC 2.6.1.16
   D-Fructose 6-phosphate + L-Glutamine => D-Glucosamine 6-phosphate + L-Glutamate  (cytosol)
   Genes: WP_005185857.1 or WP_005189106.1

91. Glutamate racemase (GLUR), EC 5.1.1.3
   D-Glutamate <=> L-Glutamate  (cytosol)
   Genes: WP_050942834.1

92. Myo-inositol 1-phosphatase (MI1PP), EC 3.1.3.25
   H2O + 1D-myo-Inositol 1-phosphate => Myo-Inositol + Phosphate  (cytosol)
   Genes: WP_005189259.1 or WP_005192931.1

93. O-antigen Acetyl-Transferase (OACT)
   Acetyl-CoA + Undecaprenyl diphosphate galactose-rhamnose-mannose-abequose => CoA + Undecaprenyl diphosphate galactose-rhamnose-mannose-abequose-acetyl  (cytosol)

94. Undecaprenyl-diphosphatase (UDCPDP)
   H2O + Undecaprenyl diphosphate => H+ + Phosphate + Undecaprenyl phosphate  (cytosol)
   Genes: WP_005181716.1 or WP_040514083.1

95. GDP-mannose phyrophosphatase (GDPMNP), EC 3.6.1.21
   GDP-D-mannose + H2O => GMP + 2 H+ + D-Mannose 1-phosphate  (cytosol)

96. Mannose-1-phosphate guanylyltransferase (GDP) (MAN1PT2), EC 2.7.7.22
   GDP + H+ + D-Mannose 1-phosphate => GDP-D-mannose + Phosphate  (cytosol)
   Genes: WP_005188578.1